Pentose and glucuronate interconversions in Leuconostoc gelidum KCTC 3527
Subsystem of AGORA2 Leuconostoc gelidum KCTC 3527, a genome-scale metabolic model of Leuconostoc gelidum KCTC 3527, version 2.01. It holds 20 reactions and 33 genes.
Reactions are grouped by the subsystem they have in other AGORA2 strains.

1. arabinose-5-phosphate isomerase (A5PISO), EC 5.3.1.13
   D-ribulose 5-phosphate(2-) ⇌ D-Arabinose 5-phosphate  (cytoplasm)
   Genes: EUI_RS0105540
   MetaNetX MNXR300

2. D-Arabinonate hydro-lyase (ABNTHL)
   D-Arabinonate ⇌ 2-Dehydro-3-deoxy-D-xylonate + H2O  (cytoplasm)
   Genes: WP_010016842.1

3. L-arabinitol:NADP oxidoreductase (ABTOXy), EC 1.1.1.21
   L-arabinitol + NADP+ ⇌ L-arabinose + H+ + NADPH  (cytoplasm)
   Genes: EUI_RS0101560 or EUI_RS0100250
   MetaNetX MNXR757

4. L-arabinose isomerase (ARAI), EC 5.3.1.4
   L-arabinose ⇌ L-Ribulose  (cytoplasm)
   Genes: WP_010015992.1 or EUI_RS0103075 or EUI_RS0104315 or WP_010016362.1
   MetaNetX MNXR5440

5. 2-dehydro-3-deoxygluconokinase (DDGLK), EC 2.7.1.178, 2.7.1.45
   2-Dehydro-3-deoxy-D-gluconate + ATP → 2-Dehydro-3-deoxy-D-gluconate 6-phosphate + ADP + H+  (cytoplasm)
   Genes: EUI_RS0104860 or EUI_RS0102855

6. 2-deoxy-D-gluconate 3-dehydrogenase (DGC3D2)
   2-Dehydro-3-deoxy-D-gluconate + NAD+ ⇌ 2,5-Diketo-3-deoxy-D-gluconate + H+ + NADH  (cytoplasm)
   Genes: WP_010016723.1 or EUI_RS0101345 or EUI_RS0105765 or WP_010015549.1

7. 2-deoxy-D-gluconate 3-dehydrogenase (DOGDH)
   2-Deoxy-D-gluconate + NAD+ ⇌ 3-Dehydro-2-deoxy-D-gluconate + H+ + NADH  (cytoplasm)
   Genes: WP_010016723.1 or EUI_RS0105765 or EUI_RS0101345 or WP_010015549.1

8. D ribose aldose ketose isomerase (DRIBI)
   D-ribose ⇌ D-ribulose  (cytoplasm)
   Genes: EUI_RS0105370
   MetaNetX MNXR71594

9. GDP-L-galactose phosphorylase (GDPGALP)
   phosphate + GDP-L-galactose ⇌ D-galactopyranose 1-phosphate + GDP + H+  (cytoplasm)
   Genes: WP_010687745.1

10. D-Galactono-1,4-lactone hydroxyacylhydrolase (GLHAH)
   gamma-D-Galactonolactone + H2O ⇌ D-Galactonate + H+  (cytoplasm)
   Genes: WP_010016340.1

11. ATP:D-galacturonate 1-phosphotransferase (GLRNTPT)
   ATP + D-Galacturonate ⇌ ADP + D-Galacturonate 1-phosphate  (cytoplasm)
   Genes: WP_010016537.1

12. glucuronate isomerase (D-glucuronate) (GUI1), EC 5.3.1.12
   D-glucuronate ⇌ D-Fructuronate  (cytoplasm)
   Genes: WP_010016963.1
   MetaNetX MNXR2849

13. glucuronate isomerase (D-galacturonate) (GUI2), EC 5.3.1.12
   D-Galacturonate ⇌ D-Tagaturonate  (cytoplasm)
   Genes: WP_010016963.1
   MetaNetX MNXR84894

14. ATP:D-ribulose-5-phosphate 1-phosphotransferase (PRKIN), EC 2.7.1.19
   ATP + D-ribulose 5-phosphate(2-) ⇌ ADP + H+ + D-Ribulose 1,5-bisphosphate  (cytoplasm)
   Genes: EUI_RS0107755
   MetaNetX MNXR8268

15. L-ribulose-5-phosphate 3-epimerase (RB5PE)
   L-Ribulose 5-phosphate ⇌ L-Xylulose 5-phosphate  (cytoplasm)
   Genes: 927691.3.1349_38.peg
   MetaNetX MNXR5347

16. L-ribulose-phosphate 4-epimerase (RBP4E), EC 5.1.3.4
   L-Ribulose 5-phosphate ⇌ D-xylulose 5-phosphate(2-)  (cytoplasm)
   Genes: EUI_RS0107515 or WP_010017199.1 or WP_010015989.1 or EUI_RS0103060
   MetaNetX MNXR4588

17. Rhamnulose-1-phosphate aldolase (xylulose-1-phosphate) (RMPA2), EC 4.1.2.19
   L-Xylulose 1-phosphate → Dihydroxyacetone phosphate + glycolaldehyde  (cytoplasm)
   Genes: EUI_RS0102910 or EUI_RS0103180
   MetaNetX MNXR55400

18. UDP-4-deoxy-4-formamido-L-arabinose:undecaprenyl-phosphate 4-deoxy-4-formamido-L-arabinosyltransferase (UCPDOFAT)
   Uridine 5-diphospho-beta-(4-deoxy-4-formamido-L-arabinose) + Undecaprenyl phosphate ⇌ Undecaprenyl phosphate alpha-L-Ara4FN + UDP  (cytoplasm)
   Genes: EUI_RS0106065

19. UDP galactose:undecaprenyl-phosphate galactose phosphotransferase (UCPGPT)
   Undecaprenyl phosphate + UDP-D-galactose(2-) ⇌ alpha-D-Galactosyl-diphosphoundecaprenol + UMP  (cytoplasm)
   Genes: EUI_RS0105985

20. xylose isomerase (XYLI1), EC 5.3.1.5
   aldehydo-D-xylose ⇌ D-xylulose  (cytoplasm)
   Genes: WP_010015222.1 or EUI_RS0100090 or WP_010017151.1 or EUI_RS0107340
   MetaNetX MNXR93714